Sting1
Organism: Mus musculus (translated from human by orthology)
Identifier: Q3TBT3
Protein name: Stimulator of interferon genes protein

Regulation collected from pathway and interaction resources:
Tbk1 (Serine/threonine-protein kinase TBK1) activates Sting1 [BioGRID, ELM, HINT, InnateDB, IntAct, PhosphoSite, REACH, SIGNOR, Sparser, dbPTM, iPTMnet; PMID 29899553, 33723219, 30842653, 31118511, 18724357, 18818105, 19416887, 19433799, 21074459, 21903422, 23542348, 24622840, 22394562, 26199418, 22579474, 24119841, 33789998, 33906974, 34799452, 24929887, 25254379, 25815785, 27857881, 27863906, 29202128, 29241549, 30018345, 30193098, 30321235, 30499584, 31810986, 32532954, 32690950, 32753499, 32962465, 33133062, 33833439, 34099821, 34135889, 34142033, 34471404, 34659260, 34926445]
Ulk1 inhibits Sting1 [InnateDB, PhosphoSite, REACH, SIGNOR, Sparser, iPTMnet; PMID 24119841, 24929887, 25254379, 25800355, 25815785, 26867174, 28176788, 29312299, 30332964, 30989105, 32581130, 33133062, 34078874, 34099821]
Mavs (Mitochondrial antiviral-signaling protein) activates Sting1 [HINT, InnateDB, IntAct, KEGG, SIGNOR, Wang; PMID 18724357, 18818105, 19416887, 20019757, 20080758, 22000020, 22312431, 22844514, 22911572, 23542348, 24622840]
Src (Proto-oncogene tyrosine-protein kinase Src) acts on Sting1 [PhosphoSite; PMID 31527250, 32926474, 34933455]
Trim56 activates Sting1 [InnateDB, SIGNOR; PMID 25505063, 21074459]
Ulk2 (Serine/threonine-protein kinase ULK2) acts on Sting1 [PhosphoSite, REACH, Sparser; PMID 24119841, 29312299]
Ddx41 (Probable ATP-dependent RNA helicase DDX41) activates Sting1 [KEGG, SIGNOR; PMID 25704810]
Egfr (Epidermal growth factor receptor) acts on Sting1 [PhosphoSite, REACH, Sparser; PMID 34933455]
Map3k7 (Mitogen-activated protein kinase kinase kinase 7) activates Sting1 [SIGNOR; PMID 37832545]
Mul1 (Mitochondrial ubiquitin ligase activator of NFKB 1) activates Sting1 [SIGNOR; PMID 28763789]
Ppm1a (Protein phosphatase 1A) inhibits Sting1 [SIGNOR; PMID 25815785]
Rnf26 (E3 ubiquitin-protein ligase RNF26) activates Sting1 [SIGNOR; PMID 25254379]
Rnf5 (E3 ubiquitin-protein ligase RNF5) inhibits Sting1 [BioGRID, InnateDB, SIGNOR; PMID 19285439]
Trim7 (E3 ubiquitin-protein ligase TRIM7) inhibits Sting1 [SIGNOR; PMID 32126128]
Usp21 inhibits Sting1 [SIGNOR; PMID 28254948]
Signalling regulators without a cited paper, each activates Sting1: Arf1 [KEGG-MEDICUS]
Creb1 (Cyclic AMP-responsive element-binding protein 1) induces transcription of Sting1 [Pavlidis2021; PMID 27835584]
Myc (Myc proto-oncogene protein) induces transcription of Sting1 [Pavlidis2021; PMID 27835584]
Ubiquitination at Lys150 by Rnf5 [SIGNOR; PMID 19285439]
Phosphorylation at Tyr247 by Egfr [PhosphoSite, REACH, Sparser; PMID 34933455]; Src [PhosphoSite]
Phosphorylation at Ser357 by Tbk1 [PhosphoSite, REACH, SIGNOR, Sparser, dbPTM; PMID 18818105, 22394562, 22579474, 24929887, 25254379, 25815785]; Map3k7 [SIGNOR; PMID 37832545]
Phosphorylation at Ser365 by Tbk1 [PhosphoSite, REACH, Sparser; PMID 25815785, 27857881, 27863906, 29202128, 29241549, 30018345, 30193098, 30321235, 30499584, 31810986, 32532954, 32690950, 32753499, 32962465, 33133062, 33833439, 34099821, 34135889, 34142033, 34471404, 34659260, 34926445]; Ulk1 [PhosphoSite, REACH, SIGNOR, Sparser; PMID 24119841, 24929887, 25254379, 25800355, 25815785, 26867174, 28176788, 29312299, 30332964, 30989105, 32581130, 33133062, 34078874, 34099821]; Ulk2 [PhosphoSite, REACH, Sparser; PMID 24119841, 29312299]
Binding partners, no direction known: Rigi [HINT, InnateDB; PMID 18724357, 18818105, 22312431]; Sting1 [DIP, HINT, InnateDB, IntAct; PMID 19433799, 22728658, 22728659, 22728660, 18818105, 21074459, 22312431, 22579474, 22705373, 23542348, 23910378, 25199835, 27302953, 30405246, 30655953, 30842659, 31475926, 31715099, 32820094, 32820126, 33522135, 35388221, 35595822, 36201304, 36513640, 37086726, 37379839, 37536341, 37828400]; Surf4 [HINT, InnateDB, IntAct; PMID 21903422, 29251827]